EMBL GEMs Rhodopseudomonas palustris BAL398: Lipopolysaccharide Biosynthesis / Recycling
Organism: Rhodopseudomonas palustris BAL398
32 reactions and 21 genes.
The model file names no subsystems; reactions are grouped by the subsystem or pathway that their identifiers have in BiGG, VMH, KEGG or MetaCyc, so a group may be only a fragment of its pathway.

- ATP [cytosol] + H2O [cytosol] + KDO(2)-lipid IV(A) [periplasm] -> ADP [cytosol] + H+ [cytosol] + Phosphate [cytosol] + KDO(2)-lipid IV(A) [extracellular space]. KDO(2)-lipid IV A transport via ABC system (periplasm to extracellular), no gene assigned.
- D-Arabinose 5-phosphate + H2O + Phosphoenolpyruvate -> 3-Deoxy-D-manno-octulosonate 8-phosphate + Phosphate in the cytosol. 3-deoxy -D-manno-octulosonic -acid 8-phosphate synthase (EC 2.5.1.55), encoded by WP_044410175.1.
- H2O + 3-Deoxy-D-manno-octulosonate 8-phosphate -> 3-Deoxy-D-manno-2-octulosonate + Phosphate in the cytosol. 3-deoxy-manno-octulosonate-8-phosphatase (EC 3.1.3.45), no gene assigned.
- CTP + 3-Deoxy-D-manno-2-octulosonate -> CMP-3-deoxy-D-manno-octulosonate + Diphosphate in the cytosol. 3-deoxy-manno-octulosonate cytidylyltransferase (EC 2.7.7.38), encoded by WP_044413180.1.
- CMP-3-deoxy-D-manno-octulosonate + 2,3,2'3'-Tetrakis(beta-hydroxymyristoyl)-D-glucosaminyl-1,6-beta-D-glucosamine 1,4'-bisphosphate -> CMP + H+ + KDO-lipid IV(A) in the cytosol. 3-deoxy-D-manno-octulosonic acid transferase (EC 2.4.99.12), encoded by WP_044411436.1.
- CMP-3-deoxy-D-manno-octulosonate + KDO-lipid IV(A) -> CMP + H+ + KDO(2)-lipid IV(A) in the cytosol. 3-deoxy-D-manno-octulosonic acid transferase (EC 2.4.99.13), encoded by WP_044411436.1.
- Dodecanoyl-ACP (n-C12:0ACP) + KDO(2)-lipid IV(A) -> Acyl carrier protein + KDO(2)-lipid IV(A) with laurate in the cytosol. Endotoxin Synthesis (lauroyl transferase) (EC 2.3.1.241), encoded by WP_044407584.1.
- (R)-3-Hydroxytetradecanoyl-[acyl-carrier protein] + UDP-N-acetyl-D-glucosamine <-> Acyl carrier protein + UDP-3-O-(3-hydroxytetradecanoyl)-N-acetylglucosamine in the cytosol. UDP-N-acetylglucosamine acyltransferase (EC 2.3.1.129), encoded by WP_044413295.1 or (WP_006610957.1 and WP_044413295.1).
- H2O + UDP-3-O-(3-hydroxytetradecanoyl)-N-acetylglucosamine -> Acetate + UDP-3-O-(3-hydroxytetradecanoyl)-D-glucosamine in the cytosol. UDP-3-O-acetylglucosamine deacetylase (EC 3.5.1.108), encoded by WP_044411334.1.
- (R)-3-Hydroxytetradecanoyl-[acyl-carrier protein] + UDP-3-O-(3-hydroxytetradecanoyl)-D-glucosamine -> Acyl carrier protein + H+ + UDP-2,3-bis(3-hydroxytetradecanoyl)glucosamine in the cytosol. UDP-3-O-(3-hydroxymyristoyl)glucosamine acyltransferase (EC 2.3.1.191), encoded by WP_080901085.1.
- 2,3-Bis(3-hydroxytetradecanoyl)-beta-D-glucosaminyl 1-phosphate + UDP-2,3-bis(3-hydroxytetradecanoyl)glucosamine -> H+ + Lipid A Disaccharide + UDP in the cytosol. Lipid A disaccaride synthase (EC 2.4.1.182), encoded by WP_044413299.1.
- ATP + Lipid A Disaccharide -> ADP + H+ + 2,3,2'3'-Tetrakis(beta-hydroxymyristoyl)-D-glucosaminyl-1,6-beta-D-glucosamine 1,4'-bisphosphate in the cytosol. Tetraacyldisaccharide 4'kinase (EC 2.7.1.130), encoded by WP_044411378.1.
- H2O + UDP-2,3-bis(3-hydroxytetradecanoyl)glucosamine -> 2 H+ + 2,3-Bis(3-hydroxytetradecanoyl)-beta-D-glucosaminyl 1-phosphate + UMP in the cytosol. UDP-sugar hydrolase (EC 3.6.1.54), encoded by WP_044416703.1.
- KDO(2)-lipid IV(A) with laurate + Myristoyl-ACP (n-C14:0ACP) -> Acyl carrier protein + KDO(2)-lipid (A) in the cytosol. Endotoxin Synthesis (myristoyl transferase) (EC 2.3.1.243), no gene assigned.
- ADP-L-glycero-D-manno-heptose + KDO(2)-lipid (A) -> ADP + H+ + Heptosyl-kdo2-lipidA in the cytosol. Heptosyltransferase I (LPS core synthesis) (EC 2.4), encoded by WP_044413249.1.
- ADP-L-glycero-D-manno-heptose + Heptosyl-kdo2-lipidA -> ADP + H+ + Heptosyl-heptosyl-kdo2-lipidA in the cytosol. Heptosyltransferase II (LPS core synthesis) (EC 2), encoded by WP_044412312.1.
- Heptosyl-heptosyl-kdo2-lipidA + UDPglucose -> H+ + UDP + Glucosyl-heptosyl-heptosyl-kdo2-lipidA in the cytosol. Glucosyltransferase (LPS core synthesis) (glucosyl-(1->4Hep1)-heptosyl-(1->3)-heptosyl-(1->5)-kdo2-lipidA), no gene assigned.
- ADP-L-glycero-D-manno-heptose + Glucosyl-heptosyl-heptosyl-kdo2-lipidA -> ADP + H+ + Heptosyl-glucosyl-heptosyl-heptosyl-kdo2-lipidA in the cytosol. Heptosyltransferase (LPS core synthesis) (heptosyl-(1->3Hep2)-glucosyl-(1->4Hep1)-heptosyl-(1->3)-heptosyl-(1->5)-kdo2-lipidA), no gene assigned.
- ATP [cytosol] + H2O [cytosol] + Heptosyl-glucosyl-heptosyl-heptosyl-kdo2-lipidA [cytosol] -> ADP [cytosol] + H+ [cytosol] + Phosphate [cytosol] + Heptosyl-glucosyl-heptosyl-heptosyl-kdo2-lipidA [periplasm]. Geobacter metallireucens modelified lipid A transport via ABC system (periplasm), encoded by WP_044413241.1.
- Undecaprenyl phosphate-4-amino-4-deoxy-L-arabinose + Heptosyl-glucosyl-heptosyl-heptosyl-kdo2-lipidA -> Undecaprenyl phosphate + 4-Amino-4-deoxy-L-arabinose modified core oligosaccharide lipid A (G. metallireducens, variant 1) in the periplasm. 4-amino-4-deoxy-L-arabinotransferase (LPS lipid A modification, periplasmic face of membrane)), encoded by WP_044405421.1.
- ATP [cytosol] + H2O [cytosol] + 4-Amino-4-deoxy-L-arabinose modified core oligosaccharide lipid A (G. metallireducens, variant 1) [periplasm] -> ADP [cytosol] + H+ [cytosol] + Phosphate [cytosol] + 4-Amino-4-deoxy-L-arabinose modified core oligosaccharide lipid A (G. metallireducens, variant 1) [extracellular space]. G. metallireducens core lipid A transport via ABC system (periplasm to extracellular), no gene assigned.
- Undecaprenyl phosphate [periplasm] -> Undecaprenyl phosphate [cytosol]. Undecaprenyl phosphate transport (cytoplasm to periplasm), no gene assigned.
- ATP [cytosol] + H2O [cytosol] + KDO(2)-lipid (A) [cytosol] -> ADP [cytosol] + H+ [cytosol] + Phosphate [cytosol] + KDO(2)-lipid (A) [periplasm]. Lipid A transport via ABC system (periplasm), encoded by WP_044407627.1 or WP_044413241.1.
- KDO(2)-lipid (A) [periplasm] -> KDO(2)-lipid (A) [extracellular space]. Lipid A transport via vector (periplasm to extracellular), no gene assigned.
- Sedoheptulose 7-phosphate -> D-Glycero-D-manno-heptose 7-phosphate in the cytosol. Sedoheptulose 7-phosphate isomerase (EC 5.3.1.28), encoded by WP_044419125.1.
- ATP + D-Glycero-D-manno-heptose 7-phosphate -> ADP + D-Glycero-D-manno-heptose 1,7-bisphosphate + H+ in the cytosol. D-glycero-D-manno-heptose 7-phosphate kinase, encoded by WP_044412302.1.
- D-Glycero-D-manno-heptose 1,7-bisphosphate + H2O -> D-Glycero-D-manno-heptose 1-phosphate + Phosphate in the cytosol. D-glycero-D-manno-heptose 1,7-bisphosphate phosphatase, encoded by WP_044419127.1.
- ATP + D-Glycero-D-manno-heptose 1-phosphate + H+ -> ADP-D-glycero-D-manno-heptose + Diphosphate in the cytosol. D-glycero-D-manno-hepose 1-phosphate adenyltransferase (EC 2.7.7.70), encoded by WP_044412302.1.
- ADP-D-glycero-D-manno-heptose -> ADP-L-glycero-D-manno-heptose in the cytosol. ADP-D-glycero-D-manno-heptose epimerase (EC 5.1.3.20), encoded by WP_044412305.1.
- NAD+ + UDP-D-glucuronate -> CO2 + NADH + UDP-4-keto-pyranose in the cytosol. UDP-glucuronate C-4'' decarboxylase (EC 1.1.1.305), no gene assigned.
- L-Glutamate + UDP-4-keto-pyranose <-> 2-Oxoglutarate + Uridine 5''-diphospho-{beta}-4-deoxy-4-amino-L-arabinose in the cytosol. UDP-4''-ketopentose:UDP-4-amino-4-deoxy-L-arabinose aminotransferase (EC 2.6.1.87), encoded by WP_044415809.1.
- Undecaprenyl phosphate-4-amino-4-deoxy-L-arabinose [cytosol] -> Undecaprenyl phosphate-4-amino-4-deoxy-L-arabinose [periplasm]. Transport (cytoplasm to periplasm), no gene assigned.

Genes: WP_044412305.1, WP_044407584.1, WP_044413241.1, WP_044412302.1, WP_044419127.1, WP_044413249.1, WP_044412312.1, WP_044413180.1, WP_044410175.1, WP_044405421.1, WP_044407627.1, WP_044413299.1, WP_044411436.1, WP_044419125.1, WP_044411378.1, WP_080901085.1, WP_044413295.1, WP_006610957.1, WP_044415809.1, WP_044411334.1, WP_044416703.1